N-acetylmuramate degradation in Actinopolymorpha rutila

Class: Amino-sugar metabolism. Proteins placed by automatic annotation (unreviewed entries).

Member: N-acetylmuramic acid 6-phosphate etherase (EC 4.2.1.126). Genes: murQ (F4554_004232, A0A852ZFB4)
  N-acetyl-D-muramate 6-phosphate + H2O = N-acetyl-D-glucosamine 6-phosphate + (R)-lactate [RHEA:26410]
